Organism: Burkholderia singularis. Proteins placed by automatic annotation (unreviewed entries).

Sub-pathway: L-threonine from L-aspartate
Step 1 of 5: aspartate kinase (EC 2.7.2.4). Genes: WS67_12470 (A0A103E2T5)
  L-aspartate + ATP = 4-phospho-L-aspartate + ADP [RHEA:23776]
Step 2 of 5: aspartate-semialdehyde dehydrogenase (EC 1.2.1.11). Genes: WS67_22765 (A0A103DVI7), asd (WS67_08100, A0A118DPX7)
  L-aspartate 4-semialdehyde + phosphate + NADP(+) = 4-phospho-L-aspartate + NADPH + H(+) [RHEA:24284]
Step 4 of 5: homoserine kinase (EC 2.7.1.39). Genes: thrB (WS67_08580, A0A103E662)
  L-homoserine + ATP = O-phospho-L-homoserine + ADP + H(+) [RHEA:13985]
Step 5 of 5: threonine synthase (EC 4.2.3.1). Genes: WS67_16180 (A0A103E141)
  O-phospho-L-homoserine + H2O = L-threonine + phosphate [RHEA:10840]

Not placed at a step:
Other members. Genes: WS67_16185 (A0A103E149)

Pathway: L-threonine biosynthesis (amino-acid biosynthesis) in Burkholderia singularis.
